Pathway: Novobiocin biosynthesis - Clavibacter zhangzhiyongii
KEGG pathway czh00401
Organism: Clavibacter zhangzhiyongii (Prokaryotes > Bacteria > Actinomycetota > Clavibacter)
Derived from the reference map by orthology, which does not show that the pathway is active here.
Class: Metabolism > Biosynthesis of other secondary metabolites

Reactions
* L-Tyrosine <=> 3-(4-Hydroxyphenyl)pyruvate. L-Tyrosine + 2-Oxoglutarate <=> 3-(4-Hydroxyphenyl)pyruvate + L-Glutamate (R00734, EC 2.6.1.1, 2.6.1.9). Catalysed by aspartate aminotransferase: H9X71_13815; histidinol-phosphate aminotransferase: H9X71_07230, H9X71_14630.
* Prephenate => 3-(4-Hydroxyphenyl)pyruvate. Prephenate + NAD+ <=> 3-(4-Hydroxyphenyl)pyruvate + CO2 + NADH + H+ (R01728, EC 1.3.1.12). Catalysed by prephenate dehydrogenase: H9X71_09910.
